L-proline degradation into L-glutamate in Shewanella amazonensis SB2B

Class: Amino-acid degradation. Proteins placed by automatic annotation (unreviewed entries).

Sub-pathway: L-glutamate from L-proline
Step 2 of 2: L-glutamate gamma-semialdehyde dehydrogenase (EC 1.2.1.88); proline dehydrogenase (EC 1.5.5.2). Genes: Sama_2676 (A1S922)
  L-glutamate 5-semialdehyde + NAD(+) + H2O = L-glutamate + NADH + 2 H(+) [RHEA:30235]
  L-proline + a quinone = (S)-1-pyrroline-5-carboxylate + a quinol + H(+) [RHEA:23784]
